AMP biosynthesis via de novo pathway in Chelatococcus composti

Class: Purine metabolism. Proteins placed by automatic annotation (unreviewed entries).

Sub-pathway: AMP from IMP
Step 1 of 2: adenylosuccinate synthase (EC 6.3.4.4). Genes: purA (HNQ73_001566, A0A841KET9)
  IMP + L-aspartate + GTP = N(6)-(1,2-dicarboxyethyl)-AMP + GDP + phosphate + 2 H(+) [RHEA:15753]
Step 2 of 2: adenylosuccinate lyase (EC 4.3.2.2). Genes: HNQ73_000095 (A0A841K1T8)
  N(6)-(1,2-dicarboxyethyl)-AMP = fumarate + AMP [RHEA:16853]
  (2S)-2-[5-amino-1-(5-phospho-beta-D-ribosyl)imidazole-4-carboxamido]succinate = 5-amino-1-(5-phospho-beta-D-ribosyl)imidazole-4-carboxamide + fumarate [RHEA:23920]
